MapMan bin: Cell cycle organisation > DNA replication > elongation > DNA polymerase delta complex
Species: Ananas comosus
Database: MapMan bin assignment (PLAZA 5.0)
Identifier: 13.2.3.2
Parent bin: Cell cycle organisation > DNA replication > elongation
Child terms with annotated genes: Cell cycle organisation > DNA replication > elongation > DNA polymerase delta complex > component POLD1 (1); Cell cycle organisation > DNA replication > elongation > DNA polymerase delta complex > component POLD2 (1); Cell cycle organisation > DNA replication > elongation > DNA polymerase delta complex > component POLD3 (1); Cell cycle organisation > DNA replication > elongation > DNA polymerase delta complex > component POLD4 (2)

Cell cycle organisation > DNA replication > elongation > DNA polymerase delta complex > component POLD1 (1):
- Aco007909

Cell cycle organisation > DNA replication > elongation > DNA polymerase delta complex > component POLD2 (1):
- LOC109707416 (DNA polymerase delta small subunit)

Cell cycle organisation > DNA replication > elongation > DNA polymerase delta complex > component POLD3 (1):
LOC109710910

Cell cycle organisation > DNA replication > elongation > DNA polymerase delta complex > component POLD4 (2):
Aco017237, Aco027574
